A KEGG organism pathway
Organism: Cryptococcus depauperatus (Eukaryotes > Fungi > Basidiomycetes > Tremellomycetes)
Projected from a reference pathway through KEGG orthologs, so not all of it need apply to this organism.

## Interactions and regulation (reference wiring, genes placed by orthology)
- Key: -> activation, -| inhibition, => induced expression, =| repressed expression, --- binding, -+- dissociation, ..> indirect effect, -/- lost interaction, ... state change.
- L203_100337 --- L203_104528
- L203_103067 --- L203_102880
- L203_102880 --- L203_103136
- L203_106076 --- L203_100883
- L203_100883 --- L203_101269
- L203_103725 --- the complex of L203_102880 + L203_103136; L203_102425
- L203_101036 --- L203_103010

## Genes
- L203_103655 (91087865): (RefSeq) uncharacterized protein [K00889; EC 2.7.1.68]
- L203_102128 (91086340): (RefSeq) uncharacterized protein [K01115; EC 3.1.4.4]
- L203_103942 (91088152): (RefSeq) uncharacterized protein [K01115; EC 3.1.4.4]
- L203_100531 (91084747): (RefSeq) heat shock protein HSS1 [K03283]
- L203_100554 (91084770): (RefSeq) heat shock protein HSS1 [K03283]
- L203_103589 (91087800): (RefSeq) heat shock protein sks2 [K03283]
- L203_102302 (91086514): (RefSeq) cell division control protein 42 [K04393]
- L203_103243 (91087454): (RefSeq) cell division control protein 42 [K04393]
- L203_101501 (91085714): (RefSeq) GTP-binding protein RhoA [K04513]
- L203_102582 (91086794): (RefSeq) uncharacterized protein [K04646]
- L203_103010 (91087221): (RefSeq) uncharacterized protein [K04705]
- L203_103575 (91087786): (RefSeq) uncharacterized protein [K05754]
- L203_100142 (91084358): (RefSeq) uncharacterized protein [K05755]
- L203_104542 (91088752): (RefSeq) uncharacterized protein [K05756]
- L203_103014 (91087225): (RefSeq) uncharacterized protein [K05757]
- L203_105428 (91089637): (RefSeq) uncharacterized protein [K05758]
- L203_104452 (91088662): (RefSeq) uncharacterized protein [K07897; EC 3.6.5.2]
- L203_105492 (91089701): (RefSeq) GTP-binding protein ypt2 [K07901]
- L203_102090 (91086302): (RefSeq) uncharacterized protein [K07904]
- L203_101523 (91085736): (RefSeq) ADP-ribosylation factor [K07937]
- L203_102632 (91086843): (RefSeq) ADP-ribosylation factor 6 [K07941]
- L203_101815 (91086028): (RefSeq) uncharacterized protein [K10364]
- L203_101886 (91086098): (RefSeq) uncharacterized protein [K10365]
- L203_104213 (91088423): (RefSeq) uncharacterized protein [K10396; EC 5.6.1.3]
- L203_102313 (91086525): (RefSeq) uncharacterized protein [K10591; EC 2.3.2.26]
- L203_102318 (91086530): (RefSeq) uncharacterized protein [K10591; EC 2.3.2.26]
- L203_100190 (91084406): (RefSeq) uncharacterized protein [K11247]
- L203_101398 (91085611): (RefSeq) uncharacterized protein [K11824]
- L203_101864 (91086076): (RefSeq) uncharacterized protein [K11825]
- L203_100396 (91084612): (RefSeq) uncharacterized protein [K11826]
- L203_105806 (91090015): (RefSeq) AP-2 complex subunit sigma [K11827]
- L203_104811 (91089020): (RefSeq) uncharacterized protein [K11839; EC 3.4.19.12]
- L203_101036 (91085250): (RefSeq) uncharacterized protein [K12182]
- L203_100626 (91084841): (RefSeq) uncharacterized protein [K12183]
- L203_104991 (91089200): (RefSeq) uncharacterized protein [K12184]
- L203_102019 (91086231): (RefSeq) uncharacterized protein [K12185]
- L203_102992 (91087203): (RefSeq) uncharacterized protein [K12188]
- L203_102466 (91086678): (RefSeq) uncharacterized protein [K12189]
- L203_103497 (91087708): (RefSeq) uncharacterized protein [K12190]
- L203_102425 (91086637): (RefSeq) uncharacterized protein [K12191]
- L203_103672 (91087882): (RefSeq) uncharacterized protein [K12193]
- L203_100883 (91085097): (RefSeq) vacuolar-sorting protein SNF7 [K12194]
- L203_100289 (91084505): (RefSeq) uncharacterized protein [K12195]
- L203_102880 (91087091): (RefSeq) uncharacterized protein [K12196]
- L203_103725 (91087935): (RefSeq) uncharacterized protein [K12197]
- L203_103067 (91087278): (RefSeq) uncharacterized protein [K12198]
- L203_103136 (91087347): (RefSeq) uncharacterized protein [K12199]
- L203_101269 (91085482): (RefSeq) pH-response regulator protein PalA\/RIM20 [K12200]
- L203_101082 (91085296): (RefSeq) uncharacterized protein [K12471]
- L203_103769 (91087979): (RefSeq) uncharacterized protein [K12471]
- L203_104480 (91088690): (RefSeq) uncharacterized protein [K12472]
- L203_100337 (91084553): (RefSeq) uncharacterized protein [K12479]
- L203_104528 (91088738): (RefSeq) uncharacterized protein [K12481]
- L203_103824 (91088034): (RefSeq) uncharacterized protein [K12486]
- L203_104764 (91088974): (RefSeq) uncharacterized protein [K12486]
- L203_102692 (91086903): (RefSeq) uncharacterized protein [K12492]
- L203_105886 (91090095): (RefSeq) uncharacterized protein [K12493]
- L203_103999 (91088209): (RefSeq) uncharacterized protein [K12494]
- L203_103615 (91087826): (RefSeq) uncharacterized protein [K12562]
- L203_106076 (91090284): (RefSeq) uncharacterized protein [K15053]
- L203_100102 (91084318): (RefSeq) uncharacterized protein [K17260]
- L203_105827 (91090036): (RefSeq) uncharacterized protein [K17917]
- L203_102997 (91087208): (RefSeq) sorting nexin-3 [K17918]
- L203_100899 (91085113): (RefSeq) sorting nexin-4 [K17919]
- L203_101676 (91085889): (RefSeq) uncharacterized protein [K18442]
- L203_105568 (91089777): (RefSeq) uncharacterized protein [K18443]
- L203_106422 (91090630): (RefSeq) uncharacterized protein [K18466]
- L203_103437 (91087648): (RefSeq) uncharacterized protein [K18467]
- L203_105597 (91089806): (RefSeq) tubulin beta chain [K18468]
- L203_104004 (91088214): (RefSeq) uncharacterized protein [K18584]
- L203_103595 (91087806): spartin [K19366]
- L203_102233 (91086445): vacuolar protein sorting-associated protein IST1 [K19476]
- L203_100449 (91084665): (RefSeq) uncharacterized protein [K23612]
- L203_103828 (91088038): (RefSeq) uncharacterized protein [K23612]
- L203_104534 (91088744): (RefSeq) uncharacterized protein [K23612]

This pathway is Endocytosis - Cryptococcus depauperatus.
KEGG pathway cdep04144
Class: Cellular Processes > Transport and catabolism
